# Bacterial chemotaxis - Affinundibacterium cyanobacteriorum
KEGG pathway ucy02030
Organism: Affinundibacterium cyanobacteriorum (Prokaryotes > Bacteria > Betaproteobacteria > Affinundibacterium)
The steps and any description are KEGG's general ones. This genome's genes are matched to them by orthology.
Only part of this genome's gene assignments is listed here.
Class: Cellular Processes > Cell motility

## Interactions and regulation (reference wiring, genes placed by orthology)
* Key: -> activation, -| inhibition, => induced expression, =| repressed expression, --- binding, -+- dissociation, ..> indirect effect, -/- lost interaction, ... state change.
* RF679_17250 [cheA] -> RF679_12315 [cheY]; RF679_08615 [cheB]; RF679_10435 [cheV] (phosphorylation)
* RF679_12315 [cheY] ..> the complex of fliN + fliM + fliG
* the complex of fliN + fliM + fliG ..> motB/motD
* fliN -| RF679_12315 [cheY] (dephosphorylation)

## Genes
* fliG (RF679_08020): flagellar motor switch protein FliG [K02410]
* fliM (RF679_07990): flagellar motor switch protein FliM [K02416]
* fliN (RF679_07985): flagellar motor switch protein FliN [K02417]
* motB (RF679_08580): chemotaxis protein MotB [K02557]
* motD (RF679_08665): chemotaxis protein MotB [K02557]
* RF679_17250: chemotaxis protein CheA [K03407; EC 2.7.13.3]
* RF679_08615: chemotaxis response regulator protein-glutamate methylesterase [K03412; EC 3.1.1.61, 3.5.1.44]
* RF679_12315: response regulator transcription factor [K03413]
* RF679_10435: chemotaxis protein [K03415]
